MapMan bin: Cell division > cytokinesis > cell-plate formation > phragmoplastin-interacting factor (PHIP1)
Species: Glycine max
Database: MapMan bin assignment (MapMan store resource 533)
Identifier: 13.4.2.7
Parent bin: Cell division > cytokinesis > cell-plate formation

Genes assigned to this bin (2):
- glyma.20g098800
- LOC100817668 (28 kDa ribonucleoprotein, chloroplastic)
